A KEGG organism pathway
Organism: Acidianus manzaensis (Prokaryotes > Archaea > Thermoproteota > Acidianus)
Genes are placed on KEGG's reference pathway by orthology. The organism may not use every step.

[Reaction sequence 1]
1) Propanoyl-CoA => (S)-Methylmalonyl-CoA. ATP + Propanoyl-CoA + HCO3- <=> ADP + Orthophosphate + (S)-Methylmalonyl-CoA (R01859, EC 6.4.1.3). Catalysed by acetyl-CoA/propionyl-CoA carboxylase: B6F84_01840; acetyl-CoA/propionyl-CoA carboxylase: B6F84_01830; biotin carboxyl carrier protein: B6F84_01835.
2) (S)-Methylmalonyl-CoA => (R)-Methylmalonyl-CoA. (R)-Methylmalonyl-CoA <=> (S)-Methylmalonyl-CoA (R02765, EC 5.1.99.1). Catalysed by methylmalonyl-CoA/ethylmalonyl-CoA epimerase: B6F84_03020.
3) (R)-Methylmalonyl-CoA <=> Succinyl-CoA (R00833, EC 5.4.99.2). Catalysed by methylmalonyl-CoA mutase, N-terminal domain: B6F84_03025; methylmalonyl-CoA mutase, C-terminal domain: B6F84_06215.

[Reaction sequence 2 (genes listed for only part of it)]
1) Acetyl-CoA + Oxaloacetate <=> Citrate. Citrate + CoA <=> Acetyl-CoA + H2O + Oxaloacetate (R00351, EC 2.3.3.1, 2.3.3.5). Catalysed by citrate synthase: B6F84_01355; 2-methylcitrate synthase: B6F84_01795.
2) Citrate <=> cis-Aconitate. Citrate <=> cis-Aconitate + H2O (R01325, EC 4.2.1.3). Catalysed by aconitate hydratase: B6F84_08500.
3) cis-Aconitate <=> Isocitrate. Isocitrate <=> cis-Aconitate + H2O (R01900, EC 4.2.1.3). Catalysed by aconitate hydratase: B6F84_08500.
4) Isocitrate => Glyoxylate. Reaction R00479. No gene is listed for this step.
5) Acetyl-CoA + Glyoxylate => (S)-Malate. Reaction R00472 or R00473 then R10612. No gene is listed for this step.
6) (S)-Malate <=> Oxaloacetate. (S)-Malate + NAD+ <=> Oxaloacetate + NADH + H+ (R00342, EC 1.1.1.37). Catalysed by malate dehydrogenase: B6F84_01335.

[Further reactions]
  Acetyl-CoA => Acetoacetyl-CoA. 2 Acetyl-CoA <=> CoA + Acetoacetyl-CoA (R00238, EC 2.3.1.9). Catalysed by acetyl-CoA C-acetyltransferase: B6F84_00540, B6F84_00595, B6F84_00895, B6F84_00900, B6F84_03230, B6F84_05245, B6F84_10955.
  (R)-3-Hydroxybutanoyl-CoA => Crotonoyl-CoA. (R)-3-Hydroxybutanoyl-CoA <=> Crotonoyl-CoA + H2O (R03027, EC 4.2.1.55). Catalysed by 3-hydroxybutyryl-CoA dehydratase: B6F84_00755.
  (2S)-Ethylmalonyl-CoA <=> (2R)-Ethylmalonyl-CoA (R09979, EC 5.1.99.1). Catalysed by methylmalonyl-CoA/ethylmalonyl-CoA epimerase: B6F84_03020.
  2-Phosphoglycolate => Glycolate. 2-Phosphoglycolate + H2O <=> Glycolate + Orthophosphate (R01334, EC 3.1.3.18). Catalysed by phosphoglycolate phosphatase: B6F84_02670, B6F84_05810, B6F84_06645.
  Glycolate + Oxygen <=> Glyoxylate + Hydrogen peroxide (R00475, EC 1.1.3.15). Catalysed by glycolate dehydrogenase FAD-linked subunit: B6F84_05820, B6F84_13200.
  Glyoxylate + L-Glutamate => 2-Oxoglutarate + Glycine. Glycine + 2-Oxoglutarate <=> Glyoxylate + L-Glutamate (R00372, EC 2.6.1.-). Catalysed by 2-aminoadipate transaminase: B6F84_04600, B6F84_04665, B6F84_06595.
  Glyoxylate => Glycine. L-Alanine + Glyoxylate <=> Pyruvate + Glycine (R00369, EC 2.6.1.-). Catalysed by 2-aminoadipate transaminase: B6F84_04600, B6F84_04665, B6F84_06595.
  Glycine => L-Serine. 5,10-Methylenetetrahydrofolate + Glycine + H2O <=> Tetrahydrofolate + L-Serine (R00945, EC 2.1.2.1). Catalysed by glycine hydroxymethyltransferase: B6F84_10970.
  Hydroxypyruvate => D-Glycerate. D-Glycerate + NAD+ <=> Hydroxypyruvate + NADH + H+ (R01388, EC 1.1.1.26). Catalysed by glyoxylate reductase: B6F84_06355.
  Glycine => Ammonia. Glycine + Tetrahydrofolate + NAD+ <=> 5,10-Methylenetetrahydrofolate + Ammonia + CO2 + NADH + H+ (R01221, EC 1.4.1.27). Catalysed by glycine cleavage system P protein (glycine dehydrogenase) subunit 1: B6F84_11080; glycine cleavage system P protein (glycine dehydrogenase) subunit 2: B6F84_11085; dihydrolipoyl dehydrogenase: B6F84_01900, B6F84_06385, B6F84_09695, B6F84_12560; glycine cleavage system T protein (aminomethyltransferase): B6F84_11075; glycine cleavage system H protein: B6F84_11070, B6F84_12615, B6F84_12685.
  Formate <=> CO2. Formate + NAD+ <=> H+ + CO2 + NADH (R00519, EC 1.17.1.9). Catalysed by formate dehydrogenase major subunit: B6F84_03955.
  Glycolaldehyde <=> Glycolate. Glycolaldehyde + NAD+ + H2O <=> Glycolate + NADH + H+ (R01333, EC 1.2.1.21). Catalysed by lactaldehyde dehydrogenase / glycolaldehyde dehydrogenase: B6F84_12265.
  Glycolate => Glyoxylate. Glycolate + Acceptor <=> Glyoxylate + Reduced acceptor (R00476, EC 1.1.99.14). Catalysed by glycolate dehydrogenase FAD-linked subunit: B6F84_05820, B6F84_13200.
  Glycolate <=> Glyoxylate. Glycolate + NAD+ <=> Glyoxylate + NADH + H+ (R00717, EC 1.1.1.26). Catalysed by glyoxylate reductase: B6F84_06355.
  L-Glutamate => L-Glutamine. ATP + L-Glutamate + Ammonia <=> ADP + Orthophosphate + L-Glutamine (R00253, EC 6.3.1.2). Catalysed by glutamine synthetase: B6F84_02935, B6F84_04630, B6F84_06010, B6F84_10795.
  D-Glycerate => 2-Phospho-D-glycerate. D-Glycerate + ATP <=> 2-Phospho-D-glycerate + ADP (R08572, EC 2.7.1.165). Catalysed by glycerate 2-kinase: B6F84_06405.
  Acetate => Acetyl-CoA. ATP + Acetate + CoA <=> AMP + Diphosphate + Acetyl-CoA (R00235, EC 6.2.1.1). Catalysed by acetyl-CoA synthetase: B6F84_00885, B6F84_00915, B6F84_01030, B6F84_04950, B6F84_05535, B6F84_09095, B6F84_12240, B6F84_13700.

This pathway is Glyoxylate and dicarboxylate metabolism - Acidianus manzaensis.
KEGG pathway aman00630
Class: Metabolism > Carbohydrate metabolism

[Modules complete in this genome]
  Propanoyl-CoA metabolism, propanoyl-CoA => succinyl-CoA (M00741)
  Glycine cleavage system (M00621)
